Fatty acid beta-oxidation in Pseudotamlana carrageenivorans

Class: Lipid metabolism. Proteins placed by automatic annotation (unreviewed entries).

Member: 3-hydroxyacyl-CoA dehydrogenase (EC 1.1.1.35). Genes: C1A40_01370 (A0A2I7SE82)
  a (3S)-3-hydroxyacyl-CoA + NAD(+) = a 3-oxoacyl-CoA + NADH + H(+) [RHEA:22432]
